Auxin transport

Organism: Nymphaea colorata
Source: Plant Reactome R-NCO-8868860; GO: auxin transport (GO:0060918)

Inferred computationally, by protein orthology, from the curated rice pathway; names of forms and residue numbers follow that pathway's proteins.

Parent pathway: Hormone signaling, transport, and metabolism
Sub-pathways:
- Polar auxin transport
- Intracellular auxin transport

Participating genes (sub-pathways included) (15): NC10G0043280, NC10G0144180, NC11G0302180, NC12G0188220, NC14G0011070, NC1G0103960, NC2G0001220, NC2G0001230, NC2G0001250, NC2G0285270, NC3G0142290, NC3G0230100, NC4G0239560, NC9G0173350, NC9G0271970